AGORA2 Oxalobacter formigenes OXCC13: Phenylalanine metabolism
Organism: Oxalobacter formigenes OXCC13
11 reactions and 10 genes.
Reactions are grouped by the subsystem they have in other AGORA2 strains.

reaction | equation | compartment | EC | gene rule | PMID
3-deoxy-D-arabino-heptulosonate 7-phosphate synthetase | D-Erythrose 4-phosphate + Water + Phosphoenolpyruvate => 2-Dehydro-3-deoxy-D-arabino-heptonate 7-phosphate + hydrogenphosphate | cytoplasm | 4.1.2.15 | 556269.4.peg.812 | -
3-dehydroquinate synthase | 2-Dehydro-3-deoxy-D-arabino-heptonate 7-phosphate => 3-Dehydroquinate + hydrogenphosphate | cytoplasm | 4.2.3.4 | 556269.4.peg.1191 | -
3-dehydroquinate dehydratase, irreversible | 3-Dehydroquinate => 3-Dehydroshikimate + Water | cytoplasm | 4.2.1.10 | 556269.4.peg.702 | -
shikimate dehydrogenase | 3-Dehydroshikimate + proton + Nicotinamide adenine dinucleotide phosphate - reduced <=> Nicotinamide adenine dinucleotide phosphate + Shikimate | cytoplasm | 1.1.1.25 | 556269.4.peg.696 | -
shikimate kinase | ATP + Shikimate => ADP + proton + Shikimate 5-phosphate | cytoplasm | 2.7.1.71 | 556269.4.1191_1.peg | -
3-phosphoshikimate 1-carboxyvinyltransferase | Phosphoenolpyruvate + Shikimate 5-phosphate <=> 5-O-(1-Carboxyvinyl)-3-phosphoshikimate + hydrogenphosphate | cytoplasm | 2.5.1.19 | 556269.4.84_6.peg | -
chorismate synthase | 5-O-(1-Carboxyvinyl)-3-phosphoshikimate => chorismate + hydrogenphosphate | cytoplasm | 4.2.3.5 | 556269.4.459_9.peg | -
chorismate mutase | chorismate => Prephenate | cytoplasm | 5.4.99.5 | 556269.4.81_10_13.peg | -
L-arogenate:2-oxoglutarate aminotransferase | L-Arogenate + Oxaloacetate <=> L-aspartate + Prephenate | cytoplasm | 2.6.1.57 | 556269.4.1045_20.peg or 556269.4.82_17.peg | -
prephenate dehydratase | proton + Prephenate => Carbon dioxide + Water + keto-phenylpyruvate | cytoplasm | 4.2.1.51 | 556269.4.81_10_13.peg | -
Phenylalanine Transaminase | 2-Oxoglutarate + L-phenylalanine <=> L-glutamate + keto-phenylpyruvate | cytoplasm | 2.6.1.1, 2.6.1.42, 2.6.1.5, 2.6.1.57, 2.6.1.58, 2.6.1.9 | 556269.4.1045_20.peg or 556269.4.82_17.peg | -